MapMan bin: RNA processing > RNA modification > rRNA/tRNA methylation > C/D small nucleolar ribonucleoprotein (snoRNP) rRNA methylation complex
Species: Cyanidioschyzon merolae
Database: MapMan bin assignment (Mercator4 X4, Ensembl Plants 39)
Identifier: 16.7.7.5
Parent bin: RNA processing > RNA modification > rRNA/tRNA methylation
Child terms with annotated genes: RNA processing > RNA modification > rRNA/tRNA methylation > C/D small nucleolar ribonucleoprotein (snoRNP) rRNA methylation complex > Nop1/fibrillarin methyltransferase component (1); RNA processing > RNA modification > rRNA/tRNA methylation > C/D small nucleolar ribonucleoprotein (snoRNP) rRNA methylation complex > Nop56 snoRNP scaffold component (1); RNA processing > RNA modification > rRNA/tRNA methylation > C/D small nucleolar ribonucleoprotein (snoRNP) rRNA methylation complex > Nop58 snoRNP scaffold component (1); RNA processing > RNA modification > rRNA/tRNA methylation > C/D small nucleolar ribonucleoprotein (snoRNP) rRNA methylation complex > Snu13 component (1)

RNA processing > RNA modification > rRNA/tRNA methylation > C/D small nucleolar ribonucleoprotein (snoRNP) rRNA methylation complex > Nop1/fibrillarin methyltransferase component (1):
CYME_CMN074C

RNA processing > RNA modification > rRNA/tRNA methylation > C/D small nucleolar ribonucleoprotein (snoRNP) rRNA methylation complex > Nop56 snoRNP scaffold component (1):
CYME_CMQ185C

RNA processing > RNA modification > rRNA/tRNA methylation > C/D small nucleolar ribonucleoprotein (snoRNP) rRNA methylation complex > Nop58 snoRNP scaffold component (1):
- CYME_CMT605C (box C/D snoRNP component Nop58)

RNA processing > RNA modification > rRNA/tRNA methylation > C/D small nucleolar ribonucleoprotein (snoRNP) rRNA methylation complex > Snu13 component (1):
CYME_CMP335C
